# Cell cycle - Caulobacter - Algirhabdus cladophorae
KEGG pathway acld04112
Organism: Algirhabdus cladophorae (Prokaryotes > Bacteria > Alphaproteobacteria > Algirhabdus)
Genes are placed on KEGG's reference pathway by orthology. The organism may not use every step.
Only part of this genome's gene assignments is listed here.
Class: Cellular Processes > Cell growth and death

Cell cycle progression of Caulobacter crescentus is implemented by an elaborate transcriptional regulatory network. During the life cycle, Caulobacter divides asymmetrically producing two distinct cell types with specialized development programs. The sessile stalked cell immediately initiates a new round of division cycle, whereas the motile swarmer cell remains in the G1 phase for a defined interval before differentiating into the stalked cell and entering into the S phase. The division process is centered around three master regulator proteins, DnaA, GcrA, and CtrA. DnaA and GcrA together drive the synthesis of proteins needed to complete DNA replication. CtrA controls the transcription of a diverse group of genes, which are required for essential morphological, metabolic, and cell cycle events.

Genes:
* lon (ACIRQ6_05710): ATP-dependent Lon protease [K01338; EC 3.4.21.53]
* dnaA (ACIRQ6_16540): chromosomal replication initiator protein [K02313]
* ftsZ (ACIRQ6_04880): cell division protein FtsZ [K03531]
* clpX (ACIRQ6_11250): ATP-dependent Clp protease ATP-binding subunit ClpX [K03544]
* ftsW (ACIRQ6_04835): peptidoglycan glycosyltransferase [K03588; EC 2.4.99.28]
* ftsA (ACIRQ6_04875): cell division protein FtsA [K03590]
* ACIRQ6_08505: TIGR02281 family clan AA aspartic protease [K06985]
* rseP (ACIRQ6_07605): regulator of sigma E protease [K11749; EC 3.4.24.-]
* ACIRQ6_08250: histidine phosphotransferase family protein [K13588]
